Organism: Sorghum bicolor
Source: SorghumCyc 1.0.1 (computationally predicted pathway/genome database)

Reaction steps:
1. linoleate + O2 => 13-HPOD (EC 1.13.11.12)
   enzyme: lipoxygenase 2.2, chloroplast precursor, putative, encoded by Sb03g042440.1 (SB03G042440.1), Sb03g042450.1 (SB03G042450.1), Sb01g045240.1 (SB01G045240.1), Sb01g011030.1 (SB01G011030.1), Sb01g011030.2 (SB01G011030.2), Sb01g011040.1 (SB01G011040.1), Sb01g011050.1 (SB01G011050.1), Sb08g020675.1 (SB08G020675.1), Sb08g023120.1 (SB08G023120.1), Sb07g027760.1 (SB07G027760.1), Sb06g018040.1 (SB06G018040.1), Sb06g031350.1 (SB06G031350.1), Sb04g006480.1 (SB04G006480.1), Sb04g006480.2 (SB04G006480.2)
2. 13-HPOD => etheroleate + H2O (EC 4.2.1.M18)
   no enzyme is linked to this step in the database

Genes (14): Sb03g042440.1, Sb03g042450.1, Sb01g045240.1, Sb01g011030.1, Sb01g011030.2, Sb01g011040.1, Sb01g011050.1, Sb08g020675.1, Sb08g023120.1, Sb07g027760.1, Sb06g018040.1, Sb06g031350.1, Sb04g006480.1, Sb04g006480.2

This is the pathway divinyl ether biosynthesis II (13-LOX)

Identifier: PWY-5409
Pathway class: Fatty acid derivatives
Expected taxonomic range: Viridiplantae
Evidence: computational
